16bestgem Desmarestia herbacea MALE: pyruvate decarboxylation to acetyl CoA
Organism: Desmarestia herbacea
3 reactions and 20 genes.

1. RXN0-1132
   a [pyruvate dehydrogenase E2 protein] N6-dihydrolipoyl-L-lysine + NAD+ => a [pyruvate dehydrogenase E2 protein] N6-lipoyl-L-lysine + NADH + H+  (cytosol)
   Genes: (D_herbacea_M_contig129_1872_1) or (D_herbacea_M_contig374_9602_1) or (D_herbacea_M_contig52_12197_1) or (D_herbacea_M_contig25_6687_1)

2. RXN0-1134
   pyruvate + a [pyruvate dehydrogenase E2 protein] N6-lipoyl-L-lysine + H+ => a [pyruvate dehydrogenase E2 protein] N6-S-acetyldihydrolipoyl-L-lysine + CO2  (cytosol)
   Genes: (D_herbacea_M_contig428_10714_1) or (D_herbacea_M_contig134_2166_1) or (D_herbacea_M_contig39_9913_1) or (D_herbacea_M_contig36_9333_1) or (D_herbacea_M_contig156_3134_1) or (D_herbacea_M_contig129_1872_1) or (D_herbacea_M_contig47_11356_1)

3. Dihydrolipoamide S-acetyltransferase
   CoA + a [pyruvate dehydrogenase E2 protein] N6-S-acetyldihydrolipoyl-L-lysine => acetyl-CoA + a [pyruvate dehydrogenase E2 protein] N6-dihydrolipoyl-L-lysine  (cytosol)
   Genes: (D_herbacea_M_contig155_3104_1) or (D_herbacea_M_contig182_4305_1) or (D_herbacea_M_contig348_9126_1) or (D_herbacea_M_contig36_9341_1) or (D_herbacea_M_contig26_6909_1) or (D_herbacea_M_contig272_7412_1) or (D_herbacea_M_contig26_6910_1) or (D_herbacea_M_contig117_1346_1 and D_herbacea_M_contig117_1345_1) or (D_herbacea_M_contig47_11356_1) or (D_herbacea_M_contig116_1294_1)

Genes: D_herbacea_M_contig129_1872_1, D_herbacea_M_contig374_9602_1, D_herbacea_M_contig52_12197_1, D_herbacea_M_contig25_6687_1, D_herbacea_M_contig155_3104_1, D_herbacea_M_contig182_4305_1, D_herbacea_M_contig348_9126_1, D_herbacea_M_contig36_9341_1, D_herbacea_M_contig26_6909_1, D_herbacea_M_contig272_7412_1, D_herbacea_M_contig26_6910_1, D_herbacea_M_contig117_1346_1, D_herbacea_M_contig117_1345_1, D_herbacea_M_contig47_11356_1, D_herbacea_M_contig116_1294_1, D_herbacea_M_contig428_10714_1, D_herbacea_M_contig134_2166_1, D_herbacea_M_contig39_9913_1, D_herbacea_M_contig36_9333_1, D_herbacea_M_contig156_3134_1